Heme O biosynthesis in Allobosea lathyri

Class: Porphyrin-containing compound metabolism. Proteins placed by automatic annotation (unreviewed entries).

Sub-pathway: heme O from protoheme
Step 1 of 1: heme o synthase (EC 2.5.1.141). Genes: ctaB (SAMN04488115_101579, A0A1H5T9K5)
  heme b + (2E,6E)-farnesyl diphosphate + H2O = Fe(II)-heme o + diphosphate [RHEA:28070]
